Polyprenyl Metabolism in Acinetobacter parvus DSM 16617 CIP 108168
Subsystem of EMBL GEMs Acinetobacter parvus DSM 16617 CIP 108168, a genome-scale metabolic model of Acinetobacter parvus DSM 16617 CIP 108168. It holds 3 reactions and 2 genes.
The model file names no subsystems; reactions are grouped by the subsystem or pathway that their identifiers have in BiGG, VMH, KEGG or MetaCyc, so a group may be only a fragment of its pathway.

reaction | equation | compartment | EC | gene rule | PMID
DPPS: Decaprenyl synthase | Farnesyl diphosphate + 7 Isopentenyl diphosphate -> 7 Diphosphate + All trans Decaprenyl diphosphate | cytosol | 2.5.1.91 | uppS | -
UDPDPS: Undecaprenyl-diphosphate synthase | Isopentenyl diphosphate + All trans Decaprenyl diphosphate -> Diphosphate + Undecaprenyl diphosphate | cytosol | - | uppS | -
MECDPDH: 2C-methyl-D-erythritol 2,4 cyclodiphosphate dehydratase | 2-C-methyl-D-erythritol 2,4-cyclodiphosphate + H+ -> 1-hydroxy-2-methyl-2-(E)-butenyl 4-diphosphate + H2O | cytosol | - | ispG | -